Fatty acid metabolism in Chloropicon primus

Class: Lipid metabolism. Proteins placed by automatic annotation (unreviewed entries).

Other members. Genes: A3770_14p73370 (A0A5B8MWA0)
